beta-Lactam resistance - Stigmatella aurantiaca
KEGG pathway sur01501
Organism: Stigmatella aurantiaca (Prokaryotes > Bacteria > Myxococcota > Stigmatella)
The steps and any description are KEGG's general ones. This genome's genes are matched to them by orthology.
Class: Human Diseases > Drug resistance: antimicrobial

The beta-lactam antibiotics are the most widely used group of antibiotics, which exert their effect by interfering with the structural crosslinking of peptidoglycans in bacterial cell walls. Over the past decades, a rapid increase in the number of beta-lactam-resistant clinical isolates is observed. Bacterial resistance to beta-lactam antibiotics can be achieved by any of the following strategies: producing inactivating enzymes called beta-lactamases, altering the beta-lactam targets of penicillin-binding proteins (PBPs), reducing transport of beta-lactams into the periplasmic space via changes in porins, and using the mechanisms for exclusion of beta-lactams by way of efflux pumps. Resistance may result from intrinsic properties of organisms, through gene mutations, and through plasmid- and transposon-specified genes.

[Interactions and regulation (reference wiring, genes placed by orthology)]
* Key: -> activation, -| inhibition, => induced expression, =| repressed expression, --- binding, -+- dissociation, ..> indirect effect, -/- lost interaction, ... state change.
* STAUR_7621 [penP] -| beta-Lactam antibiotics
* beta-Lactam antibiotics -| STAUR_5933 [mrcA]/STAUR_6576 [mrcA]; STAUR_3381 [mrdA]/STAUR_6730 [mrdA]; STAUR_6268 [ftsI]; the complex of STAUR_0683 [acrB] group (STAUR_0683 [acrB], STAUR_4193 [acrB], STAUR_4411 [acrB], STAUR_4556 [acrB], STAUR_6749 [acrB]) + STAUR_0684 [acrA] group (STAUR_0684 [acrA], STAUR_4192 [acrA], STAUR_4412 [acrA], STAUR_4555 [acrA], STAUR_6748 [acrA]) + STAUR_0774 [tolC] group (STAUR_0774 [tolC], STAUR_2943 [tolC], STAUR_3165 [tolC], STAUR_4191 [tolC], STAUR_4243 [tolC], STAUR_4413 [tolC], STAUR_4558 [tolC], STAUR_4629 [tolC])
* beta-Lactam antibiotics -> STAUR_1307 [ampG]; oppA/oppB/oppC (indirect effect)
* beta-Lactam antibiotics -> STAUR_1204 [blaR1]/STAUR_1714 [blaR1]
* STAUR_1204 [blaR1]/STAUR_1714 [blaR1] -| STAUR_1205 [blaI]
* STAUR_1205 [blaI] =| STAUR_7621 [penP]
* oppA/oppB/oppC -> bglX/STAUR_1279 [nagZ]/STAUR_3178 [nagZ] (indirect effect)
* bglX/STAUR_1279 [nagZ]/STAUR_3178 [nagZ] -| STAUR_1205 [blaI] (indirect effect)
* STAUR_1307 [ampG] -> bglX/STAUR_1279 [nagZ]/STAUR_3178 [nagZ] (indirect effect)
* STAUR_1045 [bla2] -| beta-Lactam antibiotics

[Genes]
* STAUR_1307: Major facilitator family transporter [K08218]
* STAUR_1279: Glycosyl hydrolase, family 3 [K01207; EC 3.2.1.52]
* bglX (STAUR_1618): Beta-glucosidase-like glycosidase [K01207; EC 3.2.1.52]
* STAUR_3178: Glycoside hydrolase family 3 domain protein [K01207; EC 3.2.1.52]
* oppA (STAUR_2837): OppA-like oligopeptide permease [K15580]
* oppB (STAUR_2838): OppB-like oligopeptide permease [K15581]
* oppC (STAUR_2839): OppC-like oligopeptide permease [K15582]
* STAUR_1204: TonB domain/peptidase M56 domain protein [K02172]
* STAUR_1714: peptidase M56 family protein [K02172]
* STAUR_1205: conserved uncharacterized protein [K02171]
* STAUR_7621: Beta-lactamase [K17836; EC 3.5.2.6]
* STAUR_0684: Secretion protein, family HlyD [K03585]
* STAUR_4192: Efflux transporter, HAE1 family [K03585]
* STAUR_4412: Secretion family protein HlyD [K03585]
* STAUR_4555: efflux transporter, RND family [K03585]
* STAUR_6748: HlyD-like secretion protein [K03585]
* STAUR_0683: Acriflavin resistance family protein [K18138]
* STAUR_4193: RND multidrug efflux transporter [K18138]
* STAUR_4411: Acriflavin resistance family protein [K18138]
* STAUR_4556: Acriflavin resistance family protein [K18138]
* STAUR_6749: RND multidrug efflux transporter [K18138]
* STAUR_0774: Outer membrane efflux family protein [K12340]
* STAUR_2943: outer membrane macrolide efflux protein [K12340]
* STAUR_3165: Outer membrane efflux family protein [K12340]
* STAUR_4191: Efflux transporter, HAE1 family, outer membrane efflux protein [K12340]
* STAUR_4243: Outer membrane efflux family protein [K12340]
* STAUR_4413: Outer membrane efflux protein [K12340]
* STAUR_4558: Outer membrane efflux protein domain protein [K12340]
* STAUR_4629: Outer membrane efflux protein [K12340]
* STAUR_5933: Penicillin-binding protein, 1A family [K05366; EC 2.4.99.28, 3.4.16.4]
* STAUR_6576: Penicillin-binding protein, 1A family [K05366; EC 2.4.99.28, 3.4.16.4]
* STAUR_3381: penicillin-binding protein 2 [K05515; EC 3.4.16.4]
* STAUR_6730: penicillin-binding protein 2 [K05515; EC 3.4.16.4]
* STAUR_6268: penicillin-binding protein [K03587; EC 3.4.16.4]
* STAUR_1045: Metallo-beta-lactamase family protein [K17837; EC 3.5.2.6]

[Modules complete in this genome]
* beta-Lactam resistance, Bla system (M00627)
